Path2Models BMID000000141554: Lipopolysaccharide biosynthesis
Organism: Erwinia tasmaniensis Et1/99
20 reactions and 16 genes.
The model assigns no subsystems; reactions are grouped by the KEGG pathway of their KEGG reaction, so a group may be only a fragment of its pathway. Arrows are two-way because the pipeline did not curate directions.

reaction | equation | compartment | EC | gene rule | PMID
D-glycero-beta-D-manno-heptose-7-phosphate aldose-ketose-isomerase | sedoheptulose 7-phosphate(2-) <-> D-glycero-beta-D-manno-heptose 7-phosphate | intracellular | 5.3.1.28 | ETA_26030 | -
ATP:D-glycero-beta-D-manno-heptose 7-phosphate 1-phosphotransferase | H(+) + D-glycero-beta-D-manno-heptose 1,7-bisphosphate + ADP <-> D-glycero-beta-D-manno-heptose 7-phosphate + ATP | intracellular | 2.7.1.167 | ETA_04260 | -
D-glycero-beta-D-manno-heptose 1,7-bisphosphate 7-phosphohydrolase | D-glycero-beta-D-manno-heptose 1,7-bisphosphate + H2O <-> D-glycero-beta-D-manno-heptose 1-phosphate + phosphate | intracellular | 3.1.3.82 | ETA_09210 | -
ATP:D-glycero-beta-D-manno-heptose 1-phosphate adenylyltransferase | H(+) + D-glycero-beta-D-manno-heptose 1-phosphate + ATP <-> diphosphate(3-) + ADP-D-glycero-D-manno-heptose(2-) | intracellular | 2.7.7.70 | ETA_04260 | -
ADP-D-glycero-D-manno-heptose 6-epimerase | ADP-D-glycero-D-manno-heptose(2-) <-> ADP-L-glycero-beta-D-manno-heptose | intracellular | 5.1.3.20 | ETA_00850 | -
CTP:3-deoxy-D-manno-octulosonate cytidylyltransferase | H(+) + diphosphate(3-) + CMP-3-deoxy-D-manno-octulosonate <-> CTP(3-) + 3-deoxy-D-manno-octulosonate | intracellular | 2.7.7.38 | ETA_21360 | -
3-Deoxy-D-manno-octulosonate-8-phosphate 8-phosphohydrolase | phosphate + 3-deoxy-D-manno-octulosonate <-> 8-phosphonato-3-deoxy-D-manno-oct-2-ulosonate(3-) + H2O | intracellular | 3.1.3.45 | ETA_03190 | -
phosphoenolpyruvate:D-arabinose-5-phosphate C-(1-carboxyvinyl)transferase (phosphate-hydrolysing, 2-carboxy-2-oxoethyl-forming) | D-arabinose 5-phosphate + H2O + phosphoenolpyruvate <-> 8-phosphonato-3-deoxy-D-manno-oct-2-ulosonate(3-) + phosphate | intracellular | 2.5.1.55, 4.1.2.16 | ETA_18750 | -
R05075 | holo-[acyl-carrier protein] + Kdo2-lipid A(6-) <-> (KDO)2-(lauroyl)-lipid IVA + myristoyl-[acyl-carrier protein] | intracellular | 2.3.1.- | ETA_14950 | -
R05146 | (KDO)2-(lauroyl)-lipid IVA + holo-[acyl-carrier protein] <-> a dodecanoyl-[acp] + (KDO)2-lipid IVA | intracellular | 2.3.1.- | ETA_20600 | -
CMP-3-deoxy-D-manno-oct-2-ulosonate:(KDO)-lipid IVA 3-deoxy-D-manno-oct-2-ulosonate transferase | H(+) + CMP + (KDO)2-lipid IVA <-> (KDO)-lipid IVA + CMP-3-deoxy-D-manno-octulosonate | intracellular | 2.4.99.13 | ETA_00720 | -
CMP-3-deoxy-D-manno-oct-2-ulosonate:lipid IVA 3-deoxy-D-manno-oct-2-ulosonate transferase | H(+) + (KDO)-lipid IVA + CMP <-> lipid IVA(4-) + CMP-3-deoxy-D-manno-octulosonate | intracellular | 2.4.99.12 | ETA_00720 | -
ATP:2,3,2',3'-tetrakis(3-hydroxytetradecanoyl)-D-glucosaminyl-beta-D-1,6-glucosaminyl-alpha-phosphate 4-O'-phosphotransferase | H(+) + lipid IVA(4-) + ADP <-> lipid A disaccharide + ATP | intracellular | 2.7.1.130 | ETA_21380 | -
UDP-2,3-bis(3-hydroxytetradecanoyl)glucosamine:2,3-bis-(3-hydroxytetradecanoyl)-alpha-D-glucosaminyl-1-phosphate 2,3-bis(3-hydroxytetradecanoyl)-glucosaminyltransferase | H(+) + lipid A disaccharide + UDP <-> UDP-2,3-bis(3-hydroxytetradecanoyl)-D-glucosamine(2-) + lipid X(2-) | intracellular | 2.4.1.182 | ETA_09030 | -
UDP-2,3-bis[(3R)-3-hydroxymyristoyl]-alpha-D-glucosamine 2,3-bis[(3R)-3-hydroxymyristoyl]-beta-D-glucosaminyl 1-phosphate phosphohydrolase | 2 H(+) + lipid X(2-) + UMP(2-) <-> UDP-2,3-bis(3-hydroxytetradecanoyl)-D-glucosamine(2-) + H2O | intracellular | 3.6.1.54 | ETA_24410 | -
(3R)-3-hydroxymyristoyl-[acyl-carrier protein]:UDP-3-O-[(3R)-3-hydroxymyristoyl]-alpha-D-glucosamine N-acetyltransferase | UDP-2,3-bis(3-hydroxytetradecanoyl)-D-glucosamine(2-) + holo-[acyl-carrier protein] <-> (3R)-3-Hydroxytetradecanoyl-[acyl-carrier protein] + UDP-3-O-[(3R)-3-hydroxytetradecanoyl]-D-glucosamine(1-) | intracellular | 2.3.1.191 | ETA_09000 | -
(R)-3-Hydroxytetradecanoly-[acyl-carrier-protein]:UDP-N-acetyl-glucosamine 3-O-(3-hydroxytetradecanoyl)transferase | UDP-3-O-[(3R)-3-hydroxytetradecanoyl]-N-acetyl-alpha-D-glucosamine + holo-[acyl-carrier protein] <-> (3R)-3-Hydroxytetradecanoyl-[acyl-carrier protein] + UDP-N-acetyl-alpha-D-glucosamine(2-) | intracellular | 2.3.1.129 | ETA_09020 | -
UDP-3-O-[(3R)-3-hydroxymyristoyl]-N-acetylglucosamine amidohydrolase | H2O + UDP-3-O-[(3R)-3-hydroxytetradecanoyl]-N-acetyl-alpha-D-glucosamine <-> UDP-3-O-[(3R)-3-hydroxytetradecanoyl]-D-glucosamine(1-) + acetate | intracellular | 3.5.1.108 | ETA_07610 | -
D-glycero-alpha-D-manno-heptose 1,7-bisphosphate 7-phosphohydrolase | H2O + D-glycero-alpha-D-manno-heptose 1,7-bisphosphate <-> D-glycero-alpha-D-manno-heptose 1-phosphate + phosphate | intracellular | 3.1.3.83 | ETA_09210 | -
D-glycero-alpha-D-manno-heptose 7-phosphate aldose-ketose-isomerase | sedoheptulose 7-phosphate(2-) <-> D-glycero-alpha-D-manno-heptose 7-phosphate | intracellular | 5.3.1.28 | ETA_26030 | -

Genes: ETA_21360, ETA_03190, ETA_21380, ETA_09030, ETA_26030, ETA_09210, ETA_04260, ETA_20600, ETA_14950, ETA_00720, ETA_00850, ETA_24410, ETA_18750, ETA_09000, ETA_07610, ETA_09020